Organism: Shinella fusca. Proteins placed by automatic annotation (unreviewed entries).

Sub-pathway: glycine from L-threonine
Step 1 of 2: L-threonine 3-dehydrogenase (EC 1.1.1.103). Genes: tdh (HNQ66_001835, A0A7W8DTZ2)
  L-threonine + NAD(+) = (2S)-2-amino-3-oxobutanoate + NADH + H(+) [RHEA:13161]
Step 2 of 2: glycine C-acetyltransferase (EC 2.3.1.29). Genes: kbl (HNQ66_001836, A0A7W8DUG0)
  glycine + acetyl-CoA = (2S)-2-amino-3-oxobutanoate + CoA [RHEA:20736]

Pathway: L-threonine degradation via oxydo-reductase pathway (amino-acid degradation) in Shinella fusca.
